# Caprolactam degradation - Tsuneonella flava
KEGG pathway tfv00930
Organism: Tsuneonella flava (Prokaryotes > Bacteria > Alphaproteobacteria > Tsuneonella)
The steps and any description are KEGG's general ones. This genome's genes are matched to them by orthology.
Class: Metabolism > Xenobiotics biodegradation and metabolism

[Reactions]
  Adipyl-CoA => 5-Carboxy-2-pentenoyl-CoA. Adipyl-CoA + FAD <=> 5-Carboxy-2-pentenoyl-CoA + FADH2 (R06943, EC 1.3.99.-). Catalysed by acyl-CoA dehydrogenase: IDJ81_00550.
  5-Carboxy-2-pentenoyl-CoA => (3S)-3-Hydroxyadipyl-CoA. 5-Carboxy-2-pentenoyl-CoA + H2O <=> (3S)-3-Hydroxyadipyl-CoA (R06942, EC 4.2.1.17). Catalysed by enoyl-CoA hydratase: IDJ81_12875.
  (3S)-3-Hydroxyadipyl-CoA => 3-Oxoadipyl-CoA. (3S)-3-Hydroxyadipyl-CoA + NAD+ <=> 3-Oxoadipyl-CoA + NADH + H+ (R06941, EC 1.1.1.157). Catalysed by 3-hydroxybutyryl-CoA dehydrogenase: IDJ81_08245.
